IMP biosynthesis via de novo pathway in Phocaeicola massiliensis B84634 = Timone 84634 = DSM 17679 = JCM 13223

Class: Purine metabolism. Proteins placed by automatic annotation (unreviewed entries).

Sub-pathway: IMP from 5-formamido-1-(5-phospho-D-ribosyl)imidazole-4-carboxamide
Step 1 of 1: IMP cyclohydrolase (EC 3.5.4.10); phosphoribosylaminoimidazolecarboxamide formyltransferase (EC 2.1.2.3). Genes: purH (HMPREF1534_03204, U6R9I7)
  IMP + H2O = 5-formamido-1-(5-phospho-D-ribosyl)imidazole-4-carboxamide [RHEA:18445]
  (6R)-10-formyltetrahydrofolate + 5-amino-1-(5-phospho-beta-D-ribosyl)imidazole-4-carboxamide = 5-formamido-1-(5-phospho-D-ribosyl)imidazole-4-carboxamide + (6S)-5,6,7,8-tetrahydrofolate [RHEA:22192]

Sub-pathway: N(1)-(5-phospho-D-ribosyl)glycinamide from 5-phospho-alpha-D-ribose 1-diphosphate
Step 1 of 2: amidophosphoribosyltransferase (EC 2.4.2.14). Genes: HMPREF1534_01818 (U6REU3)
  5-phospho-beta-D-ribosylamine + L-glutamate + diphosphate = 5-phospho-alpha-D-ribose 1-diphosphate + L-glutamine + H2O [RHEA:14905]
Step 2 of 2: phosphoribosylamine--glycine ligase (EC 6.3.4.13). Genes: purD (HMPREF1534_03726, U6R7V4)
  5-phospho-beta-D-ribosylamine + glycine + ATP = N(1)-(5-phospho-beta-D-ribosyl)glycinamide + ADP + phosphate + H(+) [RHEA:17453]

Sub-pathway: N(2)-formyl-N(1)-(5-phospho-D-ribosyl)glycinamide from N(1)-(5-phospho-D-ribosyl)glycinamide (10-formyl THF route)
Step 1 of 1: phosphoribosylglycinamide formyltransferase 1 (EC 2.1.2.2). Genes: purN (HMPREF1534_03667, U6R974)
  N(1)-(5-phospho-beta-D-ribosyl)glycinamide + (6R)-10-formyltetrahydrofolate = N(2)-formyl-N(1)-(5-phospho-beta-D-ribosyl)glycinamide + (6S)-5,6,7,8-tetrahydrofolate + H(+) [RHEA:15053]

Sub-pathway: N(2)-formyl-N(1)-(5-phospho-D-ribosyl)glycinamide from N(1)-(5-phospho-D-ribosyl)glycinamide (formate route)
Step 1 of 1: phosphoribosylglycinamide formyltransferase 2 (EC 6.3.1.21). Genes: purT (HMPREF1534_00862, U6RMR3)
  N(1)-(5-phospho-beta-D-ribosyl)glycinamide + formate + ATP = N(2)-formyl-N(1)-(5-phospho-beta-D-ribosyl)glycinamide + ADP + phosphate + H(+) [RHEA:24829]

Sub-pathway: 5-amino-1-(5-phospho-D-ribosyl)imidazole from N(2)-formyl-N(1)-(5-phospho-D-ribosyl)glycinamide
Step 1 of 2: phosphoribosylformylglycinamidine synthase (EC 6.3.5.3). Genes: purL (HMPREF1534_00226, U6RQD6)
  N(2)-formyl-N(1)-(5-phospho-beta-D-ribosyl)glycinamide + L-glutamine + ATP + H2O = 2-formamido-N(1)-(5-O-phospho-beta-D-ribosyl)acetamidine + L-glutamate + ADP + phosphate + H(+) [RHEA:17129]
Step 2 of 2: phosphoribosylformylglycinamidine cyclo-ligase (EC 6.3.3.1). Genes: HMPREF1534_00246 (U6RQG0)
  2-formamido-N(1)-(5-O-phospho-beta-D-ribosyl)acetamidine + ATP = 5-amino-1-(5-phospho-beta-D-ribosyl)imidazole + ADP + phosphate + H(+) [RHEA:23032]

Sub-pathway: 5-amino-1-(5-phospho-D-ribosyl)imidazole-4-carboxylate from 5-amino-1-(5-phospho-D-ribosyl)imidazole (N5-CAIR route)
Step 2 of 2: 5-(carboxyamino)imidazole ribonucleotide mutase (EC 5.4.99.18). Genes: purE (HMPREF1534_03249, U6R9A3)
  5-carboxyamino-1-(5-phospho-D-ribosyl)imidazole + H(+) = 5-amino-1-(5-phospho-D-ribosyl)imidazole-4-carboxylate [RHEA:13193]

Sub-pathway: 5-amino-1-(5-phospho-D-ribosyl)imidazole-4-carboxamide from 5-amino-1-(5-phospho-D-ribosyl)imidazole-4-carboxylate
Step 1 of 2: phosphoribosylaminoimidazolesuccinocarboxamide synthase (EC 6.3.2.6). Genes: purC (HMPREF1534_00475, U6RPY1)
  5-amino-1-(5-phospho-D-ribosyl)imidazole-4-carboxylate + L-aspartate + ATP = (2S)-2-[5-amino-1-(5-phospho-beta-D-ribosyl)imidazole-4-carboxamido]succinate + ADP + phosphate + 2 H(+) [RHEA:22628]
Step 2 of 2: adenylosuccinate lyase (EC 4.3.2.2). Genes: HMPREF1534_03030 (U6RAV0)
  N(6)-(1,2-dicarboxyethyl)-AMP = fumarate + AMP [RHEA:16853]
  (2S)-2-[5-amino-1-(5-phospho-beta-D-ribosyl)imidazole-4-carboxamido]succinate = 5-amino-1-(5-phospho-beta-D-ribosyl)imidazole-4-carboxamide + fumarate [RHEA:23920]
